Organism: Zea mays CML228
Source: MaizeGDB_E2P2_CML228 E2P2 pathway table (computationally predicted pathway/genome database)

Reactions in order:
1. a palmitoyl-[acp] + 2 reduced ferredoxin [iron-sulfur] cluster + dioxygen + 2 H+ => a palmitoleoyl-[acp] + 2 oxidized ferredoxin [iron-sulfur] cluster + 2 H2O (EC 1.14.19.2)
   enzyme: stearoyl-[acyl-carrier-protein] 9-desaturase, encoded by Zm00022ab025010, Zm00022ab027520, Zm00022ab057210, Zm00022ab086390, Zm00022ab100070, Zm00022ab144780, Zm00022ab147060, Zm00022ab182870, Zm00022ab228850, Zm00022ab323810, Zm00022ab360750, Zm00022ab370820, Zm00022ab372260, Zm00022ab419950, Zm00022ab427290, Zm00022ab436420
2. a palmitoleoyl-[acp] + H2O => palmitoleate + a soluble [acyl-carrier protein] + H+ (EC 3.1.2.14; location: periplasm (sensu Gram-negative Bacteria), cytosol)
   enzyme: oleoyl-[acyl-carrier-protein] hydrolase, encoded by Zm00022ab095680, Zm00022ab103200, Zm00022ab275460, Zm00022ab281790, Zm00022ab323330, Zm00022ab323630, Zm00022ab383120, Zm00022ab391090, Zm00022ab439830

Genes (25): Zm00022ab025010, Zm00022ab027520, Zm00022ab057210, Zm00022ab086390, Zm00022ab100070, Zm00022ab144780, Zm00022ab147060, Zm00022ab182870, Zm00022ab228850, Zm00022ab323810, Zm00022ab360750, Zm00022ab370820, Zm00022ab372260, Zm00022ab419950, Zm00022ab427290, Zm00022ab436420, Zm00022ab095680, Zm00022ab103200, Zm00022ab275460, Zm00022ab281790, Zm00022ab323330, Zm00022ab323630, Zm00022ab383120, Zm00022ab391090, Zm00022ab439830

The pathway described above is: palmitoleate biosynthesis II (plants and bacteria)

Identifier: PWY-5366
Synonyms: palmitoleic acid biosynthesis
Pathway class: Palmitoleate Biosynthesis
Linked pathways: a palmitoyl-[acp] -> palmitate biosynthesis II (bacteria and plants)
Evidence in the reference record: experimental
References: PMID 1455229

Summary (from the reference record of this pathway):
Oleic acid (18:1Δ9) is the most commonly found mono-unsaturated fatty acids in plant oils. However a number of novel mono-unsaturated fatty acid species are naturally accumulated in some plants. Palmitoleic acid (16:1Δ9) composes from 10% to 65% of the seed oil of several species. Palmitoleic acid is derived from 16:0-ACP by an acyl-ACP delta9 desaturase found in milkweed.
